Translation factors in Campylobacter jejuni sub jejuni NCTC 11168 ATCC 700819

Genome GCF_000009085.1 (Campylobacterota); 11 of 21 orthologous groups present.

- TufA, Translation elongation factor EF-Tu, a GTPase (COG0050): Cj0470 (YP_002343904.1, 399 aa)
- Pth, Peptidyl-tRNA hydrolase (COG0193; EC 3.1.1.29): Cj0312 (YP_002343750.1, 181 aa)
  an N-acyl-L-alpha-aminoacyl-tRNA + H2O = an N-acyl-L-amino acid + a tRNA + H(+)
- PrfA, Protein chain release factor RF1 (COG0216): Cj1612 (YP_002344981.1, 355 aa)
- Efp, Translation elongation factor P (EF-P)/translation initiation factor 5A (eIF-5A) (COG0231): Cj0551 (YP_002343982.1, 189 aa)
- Tsf, Translation elongation factor EF-Ts (COG0264): Cj1181c (YP_002344572.1, 357 aa)
- InfC, Translation initiation factor IF-3 (COG0290): Cj0207 (YP_002343665.1, 172 aa)
- InfA, Translation initiation factor IF-1 (COG0361): Cj1590 (YP_002344959.1, 72 aa)
- FusA, Translation elongation factor EF-G, a GTPase (COG0480): Cj0493 (YP_002343927.1, 691 aa)
- InfB, Translation initiation factor IF-2, a GTPase (COG0532): Cj0136 (YP_002343596.1, 871 aa)
- PrfB, Protein chain release factor PrfB (COG1186): Cj1455 (YP_002344837.1, 365 aa)
- SelB, Selenocysteine-specific translation elongation factor SelB (COG3276): Cj1379 (YP_002344767.1, 601 aa)
Not found in this genome: SUI1 (COG0023), SUI2 (COG1093), GCD2 (COG1184), eRF1 (COG1503), GCD7 (COG1601), TIF6 (COG1976), EFB1 (COG2092), PrfC (COG4108), TEF1 (COG5256), GCD11 (COG5257)
